# Cell cycle organisation > organelle division

Organism: Phyllostachys edulis
Source: MapMan bin assignment (PLAZA 5.0)

Cell cycle organisation > organelle division > plastid division (33):
PH02Gene00321, PH02Gene00635, PH02Gene01620, PH02Gene02324, PH02Gene05388, PH02Gene05609, PH02Gene06096, PH02Gene06185, PH02Gene09284, PH02Gene11101, PH02Gene11559, PH02Gene14579, PH02Gene15486, PH02Gene15820, PH02Gene16100, PH02Gene16866, PH02Gene20316, PH02Gene21191, PH02Gene23700, PH02Gene26832, PH02Gene28069, PH02Gene28246, PH02Gene31749, PH02Gene31813, PH02Gene31976,
PH02Gene33322, PH02Gene33435, PH02Gene38303, PH02Gene41210, PH02Gene43003, PH02Gene43981, PH02Gene46390, PH02Gene50407

Cell cycle organisation > organelle division > mitochondrion and peroxisome division (22):
PH02Gene00012, PH02Gene00932, PH02Gene02060, PH02Gene05761, PH02Gene06198, PH02Gene07242, PH02Gene09736, PH02Gene14293, PH02Gene14449, PH02Gene15613, PH02Gene16847, PH02Gene17753, PH02Gene21574, PH02Gene26736, PH02Gene28647, PH02Gene30784, PH02Gene30919, PH02Gene31009, PH02Gene37275, PH02Gene40640, PH02Gene49860, PH02Gene49947

Identifier: 13.6
Parent bin: Cell cycle organisation
Child terms with annotated genes: Cell cycle organisation > organelle division > plastid division (33); Cell cycle organisation > organelle division > mitochondrion and peroxisome division (22)
